Hydrogen sulfide biosynthesis in Naumovozyma castellii

Class: Sulfur metabolism. Proteins placed by automatic annotation (unreviewed entries).

Sub-pathway: sulfite from sulfate
Step 1 of 3: sulfate adenylyltransferase (EC 2.7.7.4). Genes: NCAS0D01830 (NCAS_0D01830, G0VDX4)
  sulfate + ATP + H(+) = adenosine 5'-phosphosulfate + diphosphate [RHEA:18133]
Step 2 of 3: adenylyl-sulfate kinase (EC 2.7.1.25). Genes: NCAS0A04980 (NCAS_0A04980, G0V6G4)
  adenosine 5'-phosphosulfate + ATP = 3'-phosphoadenylyl sulfate + ADP + H(+) [RHEA:24152]
